Organism: Halocatena pleomorpha. Proteins placed by automatic annotation (unreviewed entries).

Sub-pathway: 2-amino-4-hydroxy-6-hydroxymethyl-7,8-dihydropteridine diphosphate from 7,8-dihydroneopterin triphosphate
Step 3 of 4: dihydroneopterin aldolase (EC 4.1.2.25). Genes: mptD (EIK79_15805, A0A3P3R509)
  7,8-dihydroneopterin = 6-hydroxymethyl-7,8-dihydropterin + glycolaldehyde [RHEA:10540]
Step 4 of 4: 2-amino-4-hydroxy-6-hydroxymethyldihydropteridine diphosphokinase (EC 2.7.6.3). Genes: mptE (EIK79_14035, A0A3P3R6F1)
  6-hydroxymethyl-7,8-dihydropterin + ATP = (7,8-dihydropterin-6-yl)methyl diphosphate + AMP + H(+) [RHEA:11412]

Pathway: tetrahydrofolate biosynthesis (cofactor biosynthesis) in Halocatena pleomorpha.
